Upstream protein: CEBPG
Organism: Homo sapiens
Modification: phosphorylation
Evidence: text mining, prediction, high-throughput screens or automatic expansion of pathway diagrams; not curated as such by hand; the effect may be indirect
Protein name: CCAAT/enhancer-binding protein gamma

Proteins and sites reported downstream:
1. EGFR: Tyr1197 [REACH; PMID 22437320]